One subsystem of EMBL GEMs Nocardia carnea NBRC 14403, a genome-scale metabolic model of Nocardia carnea NBRC 14403: 10 reactions and 12 genes.
The model file names no subsystems; reactions are grouped by the subsystem or pathway that their identifiers have in BiGG, VMH, KEGG or MetaCyc, so a group may be only a fragment of its pathway.

1. Phosphoribosylpyrophosphate synthetase, EC 2.7.6.1
   ATP + Alpha-D-Ribose 5-phosphate <-> AMP + H+ + 5-Phospho-alpha-D-ribose 1-diphosphate  (cytosol)
   Genes: ON22_RS21965

2. ATP phosphoribosyltransferase, EC 2.4.2.17
   ATP + 5-Phospho-alpha-D-ribose 1-diphosphate -> Diphosphate + 1-(5-Phosphoribosyl)-ATP  (cytosol)
   Genes: hisG

3. Phosphoribosyl-ATP pyrophosphatase, EC 3.6.1.31
   H2O + 1-(5-Phosphoribosyl)-ATP -> H+ + Diphosphate + 1-(5-Phosphoribosyl)-AMP  (cytosol)
   Genes: ON22_RS14160

4. Phosphoribosyl-AMP cyclohydrolase, EC 3.5.4.19
   H2O + 1-(5-Phosphoribosyl)-AMP -> 1-(5-Phosphoribosyl)-5-[(5-phosphoribosylamino)methylideneamino]imidazole-4-carboxamide  (cytosol)
   Genes: hisI

5. 1-(5-phosphoribosyl)-5-[(5-phosphoribosylamino)methylideneamino)imidazole-4-carboxamide isomerase, EC 5.3.1.16
   1-(5-Phosphoribosyl)-5-[(5-phosphoribosylamino)methylideneamino]imidazole-4-carboxamide <-> 5-[(5-phospho-1-deoxyribulos-1-ylamino)methylideneamino]-1-(5-phosphoribosyl)imidazole-4-carboxamide  (cytosol)
   Genes: priA

6. Imidazole-glycerol-3-phosphate synthase, EC 4.1.3.-
   L-Glutamine + 5-[(5-phospho-1-deoxyribulos-1-ylamino)methylideneamino]-1-(5-phosphoribosyl)imidazole-4-carboxamide -> 5-Amino-1-(5-Phospho-D-ribosyl)imidazole-4-carboxamide + D-erythro-1-(Imidazol-4-yl)glycerol 3-phosphate + L-Glutamate + H+  (cytosol)
   Genes: hisF

7. Imidazoleglycerol-phosphate dehydratase, EC 4.2.1.19
   D-erythro-1-(Imidazol-4-yl)glycerol 3-phosphate -> H2O + 3-(Imidazol-4-yl)-2-oxopropyl phosphate  (cytosol)
   Genes: hisB

8. Histidinol-phosphate transaminase, EC 2.6.1.9
   L-Glutamate + 3-(Imidazol-4-yl)-2-oxopropyl phosphate -> 2-Oxoglutarate + L-Histidinol phosphate  (cytosol)
   Genes: hisC or cobC or ON22_RS09770

9. Histidinol-phosphatase, EC 3.1.3.15
   H2O + L-Histidinol phosphate -> L-Histidinol + Phosphate  (cytosol)
   Genes: ON22_RS03235

10. Histidinol dehydrogenase, EC 1.1.1.23
   H2O + L-Histidinol + 2 Nicotinamide adenine dinucleotide -> 3 H+ + L-Histidine + 2 Nicotinamide adenine dinucleotide - reduced  (cytosol)
   Genes: hisD

Subsystem: Histidine metabolism